Selenocysteinyl-tRNA(Sec) biosynthesis in Phocoenobacter uteri

Class: Aminoacyl-tRNA biosynthesis. Proteins placed by automatic annotation (unreviewed entries).

Sub-pathway: L-seryl-tRNA(Sec) from L-serine and tRNA(Sec)
Step 1 of 1: serine--tRNA ligase (EC 6.1.1.11). Genes: serS (NCTC12872_00688, A0A379C901)
  tRNA(Ser) + L-serine + ATP = L-seryl-tRNA(Ser) + AMP + diphosphate + H(+) [RHEA:12292]
  tRNA(Sec) + L-serine + ATP = L-seryl-tRNA(Sec) + AMP + diphosphate + H(+) [RHEA:42580]
